CDP-diacylglycerol biosynthesis in Dimorphilus gyrociliatus

Class: Phospholipid metabolism. Proteins placed by automatic annotation (unreviewed entries).

Sub-pathway: CDP-diacylglycerol from sn-glycerol 3-phosphate
Step 3 of 3: phosphatidate cytidylyltransferase (EC 2.7.7.41). Genes: DGYR_LOCUS7900 (A0A7I8VTR2), DGYR_LOCUS8061 (A0A7I8VUA3)
  a 1,2-diacyl-sn-glycero-3-phosphate + CTP + H(+) = a CDP-1,2-diacyl-sn-glycerol + diphosphate [RHEA:16229]
